Organism: Anaeromicropila populeti. Proteins placed by automatic annotation (unreviewed entries).

Sub-pathway: L-serine from 3-phospho-D-glycerate
Step 1 of 3: phosphoglycerate dehydrogenase (EC 1.1.1.95); 2-oxoglutarate reductase (EC 1.1.1.399). Genes: SAMN05661086_01976 (A0A1I6JT49)
  (2R)-3-phosphoglycerate + NAD(+) = 3-phosphooxypyruvate + NADH + H(+) [RHEA:12641]
  (R)-2-hydroxyglutarate + NAD(+) = 2-oxoglutarate + NADH + H(+) [RHEA:49612]
Step 2 of 3: phosphoserine transaminase (EC 2.6.1.52). Genes: serC (SAMN05661086_01975, A0A1I6JU69)
  O-phospho-L-serine + 2-oxoglutarate = 3-phosphooxypyruvate + L-glutamate [RHEA:14329]
  4-(phosphooxy)-L-threonine + 2-oxoglutarate = (R)-3-hydroxy-2-oxo-4-phosphooxybutanoate + L-glutamate [RHEA:16573]

Pathway: L-serine biosynthesis (amino-acid biosynthesis) in Anaeromicropila populeti.
